A KEGG organism pathway
Organism: Streptomyces coelicolor (Prokaryotes > Bacteria > Actinomycetota > Streptomyces)
Genes are placed on KEGG's reference pathway by orthology. The organism may not use every step.

[Genes]
SCI41.31c (SCO1648): AAA ATPase [K13527]
SCI41.26 (SCO1643): 20S proteasome alpha-subunit [K03432; EC 3.4.25.1]
SCI41.27 (SCO1644): 20S proteasome beta-subunit precursor [K03433; EC 3.4.25.1]

Name of this pathway: Proteasome - Streptomyces coelicolor
KEGG pathway sco03050
Class: Genetic Information Processing > Folding, sorting and degradation
